One subsystem of EMBL GEMs Parapedobacter luteus DSM 22899, a genome-scale metabolic model of Parapedobacter luteus DSM 22899: 19 reactions and 17 genes.
The model file names no subsystems; reactions are grouped by the subsystem or pathway that their identifiers have in BiGG, VMH, KEGG or MetaCyc, so a group may be only a fragment of its pathway.

1. 3-hydroxyisobutyryl-CoA hydrolase, EC 3.1.2.4
   H2O + (S)-3-Hydroxyisobutyryl-CoA -> CoA + H+ + 3-Hydroxy-2-methylpropanoate  (cytosol)

2. Acetolactate synthase, EC 2.2.1.6
   H+ + 2 Pyruvate -> (S)-2-Acetolactate + CO2  (cytosol)
   Genes: WP_079715214.1 and WP_079715215.1

3. Acyl CoA dehydrogenase  isobutyryl CoA, EC 1.3.99.2
   O2 + 2 Isobutyryl-CoA -> 2 H2O + 2 2-Methylprop-2-enoyl-CoA  (cytosol)
   Genes: WP_079715782.1 or WP_079716341.1

4. Dihydroxy-acid dehydratase (2,3-dihydroxy-3-methylbutanoate), EC 4.2.1.9
   (R)-2,3-Dihydroxy-3-methylbutanoate -> 3-Methyl-2-oxobutanoate + H2O  (cytosol)
   Genes: WP_079715216.1 or WP_079716731.1 or WP_079717105.1

5. 2-isopropylmalate synthase, EC 2.3.3.13
   3-Methyl-2-oxobutanoate + Acetyl-CoA + H2O -> 3-Carboxy-3-hydroxy-4-methylpentanoate + CoA + H+  (cytosol)
   Genes: WP_079715209.1 or WP_079715212.1

6. 2-isopropylmalate hydratase, EC 4.2.1.33
   2-Isopropylmaleate + H2O <-> 3-Carboxy-3-hydroxy-4-methylpentanoate  (cytosol)
   Genes: WP_079715211.1 or (WP_079715210.1 and WP_079715211.1)

7. Valine dehydrogenase, EC 1.4.1.23, 1.4.1.9
   H2O + NAD+ + L-Valine <-> 3-Methyl-2-oxobutanoate + H+ + NADH + Ammonium  (cytosol)
   Genes: WP_079718353.1

8. Valine transaminase, EC 2.6.1.6
   2-Oxoglutarate + L-Valine <-> 3-Methyl-2-oxobutanoate + L-Glutamate  (cytosol)
   Genes: WP_079715401.1 or WP_079716452.1

9. Isoleucine transaminase, EC 2.6.1.42
   2-Oxoglutarate + L-Isoleucine <-> (S)-3-Methyl-2-oxopentanoate + L-Glutamate  (cytosol)
   Genes: WP_079715401.1 or WP_079716452.1

10. Leucine transaminase, EC 2.6.1.67
   2-Oxoglutarate + L-Leucine <-> 4-Methyl-2-oxopentanoate + L-Glutamate  (cytosol)
   Genes: WP_079716452.1

11. Leucine transaminase (irreversible), EC 2.6.1.67
   4-Methyl-2-oxopentanoate + L-Glutamate -> 2-Oxoglutarate + L-Leucine  (cytosol)
   Genes: WP_079715401.1

12. L leucine dehydrogenase, EC 1.4.1.9
   H2O + L-Leucine + NAD+ <-> 4-Methyl-2-oxopentanoate + H+ + NADH + Ammonium  (cytosol)
   Genes: WP_079718353.1

13. 3-isopropylmalate dehydrogenase, EC 1.1.1.85
   3-Carboxy-2-hydroxy-4-methylpentanoate + NAD+ -> 3-Carboxy-4-methyl-2-oxopentanoate + H+ + NADH  (cytosol)
   Genes: WP_079715399.1

14. 2-Oxo-4-methyl-3-carboxypentanoate decarboxylation, EC 1.1.1.85
   3-Carboxy-4-methyl-2-oxopentanoate + H+ -> 4-Methyl-2-oxopentanoate + CO2  (cytosol)
   Genes: none (spontaneous)

15. 3-isopropylmalate dehydratase, EC 4.2.1.33
   3-Carboxy-2-hydroxy-4-methylpentanoate <-> 2-Isopropylmaleate + H2O  (cytosol)
   Genes: WP_079715211.1 or (WP_079715210.1 and WP_079715211.1)

16. L-threonine deaminase, EC 4.3.1.19
   L-Threonine -> 2-Oxobutanoate + Ammonium  (cytosol)
   Genes: WP_079715208.1 or WP_079718000.1

17. 2-aceto-2-hydroxybutanoate synthase, EC 2.2.1.6
   2-Oxobutanoate + H+ + Pyruvate -> (S)-2-Aceto-2-hydroxybutanoate + CO2  (cytosol)
   Genes: WP_079715214.1 and WP_079715215.1

18. Ketol-acid reductoisomerase (2-Acetolactate), EC 1.1.1.86
   (S)-2-Aceto-2-hydroxybutanoate + H+ + NADPH <-> (R)-2,3-Dihydroxy-3-methylpentanoate + NADP+  (cytosol)

19. Dihydroxy-acid dehydratase (2,3-dihydroxy-3-methylpentanoate), EC 4.2.1.9
   (R)-2,3-Dihydroxy-3-methylpentanoate -> (S)-3-Methyl-2-oxopentanoate + H2O  (cytosol)
   Genes: WP_079715216.1 or WP_079716731.1 or WP_079717105.1

Subsystem: Valine, leucine, and isoleucine metabolism